Protein translocation > chloroplast > thylakoid membrane SRP insertion system > membrane insertase (ALB3/ALB4)
Malus domestica, MapMan bin assignment (PLAZA 5.0)

Identifier: 23.1.7.5
Parent bin: Protein translocation > chloroplast > thylakoid membrane SRP insertion system

Genes assigned to this bin (4):
MD16G1106700, MD11G1111800, MD00G1137500, MD13G1106600
